4 hydroxyphenylacetate catabolism in Bacillus coahuilensis m4 4
Subsystem of EMBL GEMs Bacillus coahuilensis m4 4, a genome-scale metabolic model of Bacillus coahuilensis m4 4. It holds 6 reactions and 2 genes.
The model file names no subsystems; reactions are grouped by the subsystem or pathway that their identifiers have in BiGG, VMH, KEGG or MetaCyc, so a group may be only a fragment of its pathway.

1. 3 4 dihydroxyphenylacetate 2 3 dioxygenase, EC 1.13.11.15
   O2 + 3-4-Dihydroxyphenylacetate -> H+ + 2-Hydroxy-5-carboxymethylmuconate-Semialdehyde  (cytosol)

2. 4 carboxy 2 hydroxymuconate 6 semialdehyde dehydrogenase, EC 1.2.1.60
   H2O + NAD+ + 2-Hydroxy-5-carboxymethylmuconate-Semialdehyde -> 2 H+ + NADH + 5-Carboxymethyl-2-hydroxymuconate  (cytosol)
   Genes: WP_010171269.1

3. 5 carboxymethyl 2 hydroxymuconate delta isomerase, EC 5.3.3.10
   5-Carboxymethyl-2-hydroxymuconate -> 5-Carboxy-2-oxohept-3-enedioate  (cytosol)

4. 5 carboxy 2 oxohept 3 enedioate decarboxylation
   H+ + 5-Carboxy-2-oxohept-3-enedioate -> CO2 + 2-Hydroxyhepta-2-4-dienedioate  (cytosol)
   Genes: WP_010171297.1

5. 2hh24dd hydratase
   H2O + 2-Hydroxyhepta-2-4-dienedioate -> 4-Hydroxy-2-ketopimelate  (cytosol)

6. 4h2kpi Lyase, EC 4.1.2.52
   4-Hydroxy-2-ketopimelate -> Pyruvate + Succinic semialdehyde  (cytosol)